2-deoxy-D-ribose 1-phosphate degradation in Haloflavibacter putidus

Class: Carbohydrate degradation. Proteins placed by automatic annotation (unreviewed entries).

Sub-pathway: D-glyceraldehyde 3-phosphate and acetaldehyde from 2-deoxy-alpha-D-ribose 1-phosphate
Step 2 of 2: deoxyribose-phosphate aldolase (EC 4.1.2.4). Genes: deoC (FKR84_08625, A0A507ZYM8)
  2-deoxy-D-ribose 5-phosphate = D-glyceraldehyde 3-phosphate + acetaldehyde [RHEA:12821]
